MapMan bin: Cell cycle organisation > DNA replication > initiation > auxiliary factor (CDC45)
Species: Helianthus annuus
Database: MapMan bin assignment (PLAZA 5.0)
Identifier: 13.2.2.1
Parent bin: Cell cycle organisation > DNA replication > initiation

Genes assigned to this bin (2):
- HanXRQChr10g0288791
- HanXRQChr14g0439971
